Organism: Sphingomonas mucosissima. Proteins placed by automatic annotation (unreviewed entries).

Member: molybdopterin synthase (EC 2.8.1.12). Genes: moaE (SPMU_11120, A0A245ZST8)
  2 [molybdopterin-synthase sulfur-carrier protein]-C-terminal-Gly-aminoethanethioate + cyclic pyranopterin phosphate + H2O = molybdopterin + 2 [molybdopterin-synthase sulfur-carrier protein]-C-terminal Gly-Gly + 2 H(+) [RHEA:26333]
Member: molybdopterin molybdotransferase (EC 2.10.1.1). Genes: moeA (SPMU_04880, A0A245ZR02)
  adenylyl-molybdopterin + molybdate = Mo-molybdopterin + AMP + H(+) [RHEA:35047]
Member: GTP 3',8-cyclase (EC 4.1.99.22). Genes: moaA (SPMU_06390, A0A245ZRF5)
  GTP + AH2 + S-adenosyl-L-methionine = (8S)-3',8-cyclo-7,8-dihydroguanosine 5'-triphosphate + 5'-deoxyadenosine + L-methionine + A + H(+) [RHEA:49576]
Member: cyclic pyranopterin monophosphate synthase (EC 4.6.1.17). Genes: moaC (SPMU_04890, A0A245ZQZ0)
  (8S)-3',8-cyclo-7,8-dihydroguanosine 5'-triphosphate = cyclic pyranopterin phosphate + diphosphate [RHEA:49580]
Other members. Genes: moaB (SPMU_03470, A0A245ZQL0)

Pathway: molybdopterin biosynthesis (cofactor biosynthesis) in Sphingomonas mucosissima.
